Organism: Amniculicola lignicola CBS 123094. Proteins placed by automatic annotation (unreviewed entries).

Sub-pathway: chorismate from D-erythrose 4-phosphate and phosphoenolpyruvate
Step 1 of 7: 3-deoxy-7-phosphoheptulonate synthase (EC 2.5.1.54). Genes: P154DRAFT_460160 (A0A6A5WPV5)
  D-erythrose 4-phosphate + phosphoenolpyruvate + H2O = 7-phospho-2-dehydro-3-deoxy-D-arabino-heptonate + phosphate [RHEA:14717]
Step 6 of 7: 3-phosphoshikimate 1-carboxyvinyltransferase (EC 2.5.1.19); 3-dehydroquinate synthase (EC 4.2.3.4); 3-dehydroquinate dehydratase (EC 4.2.1.10); shikimate dehydrogenase (NADP(+)) (EC 1.1.1.25); shikimate kinase (EC 2.7.1.71). Genes: P154DRAFT_456669 (A0A6A5WVY1)
  3-phosphoshikimate + phosphoenolpyruvate = 5-O-(1-carboxyvinyl)-3-phosphoshikimate + phosphate [RHEA:21256]
  7-phospho-2-dehydro-3-deoxy-D-arabino-heptonate = 3-dehydroquinate + phosphate [RHEA:21968]
  3-dehydroquinate = 3-dehydroshikimate + H2O [RHEA:21096]
  shikimate + NADP(+) = 3-dehydroshikimate + NADPH + H(+) [RHEA:17737]
  shikimate + ATP = 3-phosphoshikimate + ADP + H(+) [RHEA:13121]
Step 7 of 7: chorismate synthase (EC 4.2.3.5). Genes: P154DRAFT_425832 (A0A6A5WUX8)
  5-O-(1-carboxyvinyl)-3-phosphoshikimate = chorismate + phosphate [RHEA:21020]

Pathway: chorismate biosynthesis (metabolic intermediate biosynthesis) in Amniculicola lignicola CBS 123094.
